Organism: Loxia curvirostra. Proteins placed by automatic annotation (unreviewed entries).

Sub-pathway: D-fructose 6-phosphate from N-acetylneuraminate
Step 4 of 5: N-acetylglucosamine-6-phosphate deacetylase (EC 3.5.1.25). Genes: Amdhd2 (LOXCUR_R09167, A0A7K7IB50)
  N-acetyl-D-glucosamine 6-phosphate + H2O = D-glucosamine 6-phosphate + acetate [RHEA:22936]

Pathway: N-acetylneuraminate degradation (amino-sugar metabolism) in Loxia curvirostra.
